Organism: Phytohabitans suffuscus. Proteins placed by automatic annotation (unreviewed entries).

Member: pyridoxal 5'-phosphate synthase (glutamine hydrolyzing) (EC 4.3.3.6). Genes: pdxS (Psuf_063000, A0A6F8YS65)
  aldehydo-D-ribose 5-phosphate + D-glyceraldehyde 3-phosphate + L-glutamine = pyridoxal 5'-phosphate + L-glutamate + phosphate + 3 H2O + H(+) [RHEA:31507]
Member: pyridoxal 5'-phosphate synthase (glutamine hydrolyzing) (EC 4.3.3.6); glutaminase (EC 3.5.1.2). Genes: pdxT (Psuf_063010, A0A6F8YSS6)
  aldehydo-D-ribose 5-phosphate + D-glyceraldehyde 3-phosphate + L-glutamine = pyridoxal 5'-phosphate + L-glutamate + phosphate + 3 H2O + H(+) [RHEA:31507]
  L-glutamine + H2O = L-glutamate + NH4(+) [RHEA:15889]

Pathway: pyridoxal 5'-phosphate biosynthesis (cofactor biosynthesis) in Phytohabitans suffuscus.
